A KEGG organism pathway
Organism: Rhynchophorus ferrugineus (red palm weevil) (Eukaryotes > Animals > Insects > Coleoptera)
Projected from a reference pathway through KEGG orthologs, so not all of it need apply to this organism.

## Reaction sequence 1
Step 1: Pantothenate => D-4'-Phosphopantothenate. ATP + Pantothenate <=> ADP + D-4'-Phosphopantothenate (R03018, EC 2.7.1.33). Catalysed by type II pantothenate kinase: fbl (143190209), 143202841.
Step 2: D-4'-Phosphopantothenate => (R)-4'-Phosphopantothenoyl-L-cysteine. ATP + D-4'-Phosphopantothenate + L-Cysteine <=> AMP + Diphosphate + (R)-4'-Phosphopantothenoyl-L-cysteine (R04230, EC 6.3.2.51). Catalysed by phosphopantothenate---cysteine ligase (ATP): Ppcs (143190813).
Step 3: (R)-4'-Phosphopantothenoyl-L-cysteine => Pantetheine 4'-phosphate. (R)-4'-Phosphopantothenoyl-L-cysteine <=> Pantetheine 4'-phosphate + CO2 (R03269, EC 4.1.1.36). Catalysed by phosphopantothenoylcysteine decarboxylase: Ppcdc (143198984).
Step 4: Pantetheine 4'-phosphate <=> Dephospho-CoA. ATP + Pantetheine 4'-phosphate <=> Diphosphate + Dephospho-CoA (R03035, EC 2.7.7.3). Catalysed by phosphopantetheine adenylyltransferase / dephospho-CoA kinase: 143203929.
Step 5: Dephospho-CoA => CoA. ATP + Dephospho-CoA <=> ADP + CoA (R00130, EC 2.7.1.24). Catalysed by phosphopantetheine adenylyltransferase / dephospho-CoA kinase: 143203929.

## Reaction sequence 2
Step 1: Uracil <=> 5,6-Dihydrouracil. 5,6-Dihydrouracil + NADP+ <=> Uracil + NADPH + H+ (R00978, EC 1.3.1.2). Catalysed by dihydropyrimidine dehydrogenase (NADP+): su(r) (143206856).
Step 2: 5,6-Dihydrouracil => 3-Ureidopropionate. 5,6-Dihydrouracil + H2O <=> 3-Ureidopropionate (R02269, EC 3.5.2.2). Catalysed by dihydropyrimidinase: CRMP (143197751).
Step 3: 3-Ureidopropionate => beta-Alanine. 3-Ureidopropionate + H2O <=> beta-Alanine + CO2 + Ammonia (R00905, EC 3.5.1.6). Catalysed by beta-ureidopropionase: pyd3 (143192840).
Step 4: New starting compound: Thymine => (R)-5,6-Dihydrothymine. (R)-5,6-Dihydrothymine + NADP+ <=> Thymine + NADPH + H+ (R01415, EC 1.3.1.2). Catalysed by dihydropyrimidine dehydrogenase (NADP+): su(r).
Step 5: (R)-5,6-Dihydrothymine => (R)-3-Ureidoisobutyrate. (R)-5,6-Dihydrothymine + H2O <=> (R)-3-Ureidoisobutyrate (R03055, EC 3.5.2.2). Catalysed by dihydropyrimidinase: CRMP.
Step 6: (R)-3-Ureidoisobutyrate => (R)-3-Amino-2-methylpropanoate. (R)-3-Ureidoisobutyrate + H2O <=> (R)-3-Amino-2-methylpropanoate + CO2 + Ammonia (R04666, EC 3.5.1.6). Catalysed by beta-ureidopropionase: pyd3.

## Further reactions
L-Valine <=> 3-Methyl-2-oxobutanoic acid. L-Valine + 2-Oxoglutarate <=> 3-Methyl-2-oxobutanoic acid + L-Glutamate (R01214, EC 2.6.1.42). Catalysed by branched-chain amino acid aminotransferase: Bcat (143194760).
3-Aminopropanal => beta-Alanine. 3-Aminopropanal + NAD+ + H2O <=> beta-Alanine + NADH + H+ (R00904, EC 1.2.1.3). Catalysed by aldehyde dehydrogenase (NAD+): 143195058, 143199983, 143203973.
Pantetheine => Pantetheine 4'-phosphate. ATP + Pantetheine <=> ADP + Pantetheine 4'-phosphate (R02971, EC 2.7.1.33). Catalysed by type II pantothenate kinase: fbl, 143202841.
N-((R)-Pantothenoyl)-L-cysteine => (R)-4'-Phosphopantothenoyl-L-cysteine. ATP + N-((R)-Pantothenoyl)-L-cysteine <=> ADP + (R)-4'-Phosphopantothenoyl-L-cysteine (R04391, EC 2.7.1.33). Catalysed by type II pantothenate kinase: fbl, 143202841.

The pathway described above: Pantothenate and CoA biosynthesis - Rhynchophorus ferrugineus (red palm weevil)
KEGG pathway rfg00770
Class: Metabolism > Metabolism of cofactors and vitamins

## Modules complete in this genome
Pyrimidine degradation, uracil => beta-alanine, thymine => 3-aminoisobutanoate (M00046)
Coenzyme A biosynthesis, pantothenate => CoA (M00120)
